ethanol degradation I

Organism: Zea mays M162W
Source: MaizeGDB_E2P2_M162W E2P2 pathway table (computationally predicted pathway/genome database)

Identifier: ETOH-ACETYLCOA-ANA-PWY
Synonyms: acetyl-CoA biosynthesis (from alcohol)
Pathway class: Ethanol Degradation
Evidence in the reference record: experimental

Summary (from the reference record of this pathway):
Notes on this pathway in Arabidopsis,: The existence of this pathway remains uncertain. Organisms can use ethanol as a carbon source. Ethanol is oxidized to acetate through acetaldehyde by alcohol dehydrogenase (ADH) and acetaldehyde dehydrogenase (ALDH) [PMID 15215500]. From our literature searches, it is unclear whether acetaldehyde is converted into acetate, acetyl-CoA, both or neither, and we have failed to find reports of enzymes able to catalyze those activities in Arabidopsis, therefore, until additional evidence becomes available, this pathway will remain 'computational'. Note that both ethanol and acetaldehyde have deleterious effects on Arabidopsis growth [PMID 15215500, 15215505].

Reaction steps:
1. ethanol + NAD+ <=> acetaldehyde + NADH + H+ (EC 1.1.1.1; ALCOHOL-DEHYDROG-RXN)
   enzyme: alcohol dehydrogenase, encoded by Zm00033ab007670, Zm00033ab007690, Zm00033ab027980, Zm00033ab027990, Zm00033ab059380, Zm00033ab178270, Zm00033ab197170, Zm00033ab273960
2. acetaldehyde + coenzyme A + NAD+ <=> acetyl-CoA + NADH + H+ (EC 1.2.1.10; ACETALD-DEHYDROG-RXN)
   no enzyme is linked to this step in the database

Genes (8): Zm00033ab007670, Zm00033ab007690, Zm00033ab027980, Zm00033ab027990, Zm00033ab059380, Zm00033ab178270, Zm00033ab197170, Zm00033ab273960
